1-deoxy-D-xylulose 5-phosphate biosynthesis in Candidatus Accumulibacter phosphatis

Class: Metabolic intermediate biosynthesis. Proteins placed by automatic annotation (unreviewed entries).

Sub-pathway: 1-deoxy-D-xylulose 5-phosphate from D-glyceraldehyde 3-phosphate and pyruvate
Step 1 of 1: 1-deoxy-D-xylulose-5-phosphate synthase (EC 2.2.1.7). Genes: dxs (ACCUM_2148, A0A5S4FBK2)
  D-glyceraldehyde 3-phosphate + pyruvate + H(+) = 1-deoxy-D-xylulose 5-phosphate + CO2 [RHEA:12605]
